Pentose phosphate pathway in Bacteroides uniformis ERR2221261
Subsystem of AGORA2 Bacteroides uniformis ERR2221261, a genome-scale metabolic model of Bacteroides uniformis ERR2221261, version 2.01. It holds 21 reactions and 27 genes.

1. Deoxyribokinase (DRBK), EC 2.7.1.15
   ATP + 2-deoxy-D-ribose → 2-deoxy-D-ribose 5-phosphate(2-) + ADP + H+  (cytosol)
   Genes: ERR2221261.contigs.RAST.CDS.2049 or ERR2221261.contigs.RAST.CDS.953 or ERR2221261.contigs.RAST.CDS.3883

2. 2-Deoxy-D-ribose-5-phosphate acetaldehyde-lyase (DRPAr), EC 4.1.2.4
   2-deoxy-D-ribose 5-phosphate(2-) ⇌ Acetaldehyde + Glyceraldehyde 3-phosphate  (cytosol)
   Genes: ERR2221261.contigs.RAST.CDS.3633

3. Transaldolase (TALA), EC 2.2.1.2
   Glyceraldehyde 3-phosphate + Sedoheptulose 7-phosphate ⇌ D-Erythrose 4-phosphate + D-Fructose 6-phosphate  (cytosol)
   Genes: ERR2221261.contigs.RAST.CDS.1155

4. Sedoheptulose 1,7-bisphosphate D-glyceraldehyde-3-phosphate-lyase (FBA3), EC 4.1.2.13
   Sedoheptulose 1,7-bisphosphate ⇌ Dihydroxyacetone phosphate + D-Erythrose 4-phosphate  (cytosol)
   Genes: ERR2221261.contigs.RAST.CDS.3381

5. Transketolase (TKT2), EC 2.2.1.1
   D-Erythrose 4-phosphate + D-xylulose 5-phosphate(2-) ⇌ D-Fructose 6-phosphate + Glyceraldehyde 3-phosphate  (cytosol)
   Genes: ERR2221261.contigs.RAST.CDS.3282 or (ERR2221261.contigs.RAST.CDS.4044 or ERR2221261.contigs.RAST.CDS.2129) or (ERR2221261.contigs.RAST.CDS.2128 or ERR2221261.contigs.RAST.CDS.4043)

6. Transketolase (TKT1), EC 2.2.1.1
   alpha-D-Ribose 5-phosphate + D-xylulose 5-phosphate(2-) ⇌ Glyceraldehyde 3-phosphate + Sedoheptulose 7-phosphate  (cytosol)
   Genes: ERR2221261.contigs.RAST.CDS.3282 or (ERR2221261.contigs.RAST.CDS.2129 or ERR2221261.contigs.RAST.CDS.4044) or (ERR2221261.contigs.RAST.CDS.4043 or ERR2221261.contigs.RAST.CDS.2128)

7. ATPSedoheptulose 7-phosphate 1-phosphotransferase (PFK_3), EC 2.7.1.11
   ATP + Sedoheptulose 7-phosphate → ADP + H+ + Sedoheptulose 1,7-bisphosphate  (cytosol)
   Genes: ERR2221261.contigs.RAST.CDS.2849 or ERR2221261.contigs.RAST.CDS.3536

8. 2-dehydro-3-deoxy-phosphogluconate aldolase (EDA), EC 4.1.2.14
   2-Dehydro-3-deoxy-D-gluconate 6-phosphate → Glyceraldehyde 3-phosphate + Pyruvate  (cytosol)

9. D-Glucono-1,5-lactone lactonohydrolase (G15LACH), EC 3.1.1.17
   Gluconolactone + H2O ⇌ D-gluconate + H+  (cytosol)
   Genes: ERR2221261.contigs.RAST.CDS.2636 or ERR2221261.contigs.RAST.CDS.2637

10. beta-D-Glucose-6-phosphateNADP+ 1-oxoreductase (G6PBDH), EC 1.1.1.49
   beta-D-glucose 6-phosphate + NADP+ ⇌ 6-phospho-D-glucono-1,5-lactone + H+ + NADPH  (cytosol)
   Genes: ERR2221261.contigs.RAST.CDS.1718

11. 6-Phosphogluconolactonase (PGL), EC 3.1.1.31
   6-phospho-D-glucono-1,5-lactone + H2O → 6-Phospho-D-gluconate + H+  (cytosol)
   Genes: ERR2221261.contigs.RAST.CDS.1719

12. Phosphogluconate Dehydrogenase (GND), EC 1.1.1.351, 1.1.1.44
   6-Phospho-D-gluconate + NADP+ → CO2 + NADPH + D-ribulose 5-phosphate(2-)  (cytosol)
   Genes: ERR2221261.contigs.RAST.CDS.1717

13. Ribulose 5-Phosphate 3-Epimerase (RPE), EC 5.1.3.1
   D-ribulose 5-phosphate(2-) ⇌ D-xylulose 5-phosphate(2-)  (cytosol)
   Genes: ERR2221261.contigs.RAST.CDS.479

14. Ribose-5-Phosphate Isomerase (RPI), EC 5.3.1.6
   alpha-D-Ribose 5-phosphate ⇌ D-ribulose 5-phosphate(2-)  (cytosol)
   Genes: ERR2221261.contigs.RAST.CDS.1414 or ERR2221261.contigs.RAST.CDS.3283

15. phosphogluconate dehydrogenase, NAD-dependent (GND2)
   6-Phospho-D-gluconate + NAD+ → CO2 + NADH + D-ribulose 5-phosphate(2-)  (cytosol)
   Genes: ERR2221261.contigs.RAST.CDS.1717

16. glucose 6-phosphate dehydrogenase (G6PDH2)
   D-Glucose 6-phosphate + NADP+ → 6-phospho-D-glucono-1,5-lactone + H+ + NADPH  (cytosol)
   Genes: ERR2221261.contigs.RAST.CDS.1718

17. Ribokinase (RBK), EC 2.7.1.15
   ATP + D-ribose → ADP + H+ + alpha-D-Ribose 5-phosphate  (cytosol)
   Genes: ERR2221261.contigs.RAST.CDS.2049 or ERR2221261.contigs.RAST.CDS.953 or ERR2221261.contigs.RAST.CDS.3883

18. Phosphoribosylpyrophosphate Synthetase (PRPPS), EC 2.7.6.1
   ATP + alpha-D-Ribose 5-phosphate ⇌ AMP + H+ + 5-Phospho-alpha-D-ribose 1-diphosphate  (cytosol)
   Genes: ERR2221261.contigs.RAST.CDS.1410

19. D-Ribulokinase (RBK_D), EC 2.7.1.47
   ATP + D-ribulose → ADP + H+ + D-ribulose 5-phosphate(2-)  (cytosol)
   Genes: ERR2221261.contigs.RAST.CDS.23 or ERR2221261.contigs.RAST.CDS.3682 or ERR2221261.contigs.RAST.CDS.336 or ERR2221261.contigs.RAST.CDS.3280

20. L-ribulokinase (L-ribulose) (RBK_L1), EC 2.7.1.16
   ATP + L-Ribulose → ADP + H+ + L-Ribulose 5-phosphate  (cytosol)
   Genes: ERR2221261.contigs.RAST.CDS.23 or ERR2221261.contigs.RAST.CDS.3682 or ERR2221261.contigs.RAST.CDS.336 or ERR2221261.contigs.RAST.CDS.3280

21. Xylulokinase (XYLK), EC 2.7.1.17
   ATP + D-xylulose → ADP + H+ + D-xylulose 5-phosphate(2-)  (cytosol)
   Genes: ERR2221261.contigs.RAST.CDS.1441